Heparan sulfate biosynthesis in Sphaeroforma arctica JP610

Class: Glycan metabolism. Proteins placed by automatic annotation (unreviewed entries).

Member: protein xylosyltransferase (EC 2.4.2.26). Genes: SARC_10135 (A0A0L0FKT8), SARC_05796 (A0A0L0FZC0)
  L-seryl-[protein] + UDP-alpha-D-xylose = 3-O-(beta-D-xylosyl)-L-seryl-[protein] + UDP + H(+) [RHEA:50192]
